Butanoate metabolism - Zerene cesonia (dogface butterfly)
KEGG pathway zce00650
Organism: Zerene cesonia (dogface butterfly) (Eukaryotes > Animals > Insects > Lepidoptera)
Projected from a reference pathway through KEGG orthologs, so not all of it need apply to this organism.
Class: Metabolism > Carbohydrate metabolism

GABA (gamma-Aminobutyrate) shunt (module M00027, complete in this genome):
(1) L-Glutamate => 4-Aminobutanoate. L-Glutamate <=> 4-Aminobutanoate + CO2 (R00261, EC 4.1.1.15). Catalysed by glutamate decarboxylase: Gad1 (119836448).
(2) 4-Aminobutanoate <=> Succinate semialdehyde. 4-Aminobutanoate + 2-Oxoglutarate <=> Succinate semialdehyde + L-Glutamate (R01648, EC 2.6.1.19). Catalysed by 4-aminobutyrate aminotransferase / (S)-3-amino-2-methylpropionate transaminase: Gabat (119834790).
(3) Succinate semialdehyde => Succinate. Succinate semialdehyde + NAD+ + H2O <=> Succinate + NADH + H+ (R00713, EC 1.2.1.24). Catalysed by succinate-semialdehyde dehydrogenase: Ssadh (119833935).

Ketone body biosynthesis, acetyl-CoA => acetoacetate/3-hydroxybutyrate/acetone (module M00088, partly present):
(1) Acetyl-CoA <=> Acetoacetyl-CoA. 2 Acetyl-CoA <=> CoA + Acetoacetyl-CoA (R00238, EC 2.3.1.9). Catalysed by acetyl-CoA C-acetyltransferase: Acat1 (119834128), 119836151.
(2) Acetoacetyl-CoA + Acetyl-CoA => (S)-3-Hydroxy-3-methylglutaryl-CoA. (S)-3-Hydroxy-3-methylglutaryl-CoA + CoA <=> Acetyl-CoA + H2O + Acetoacetyl-CoA (R01978, EC 2.3.3.10). Catalysed by hydroxymethylglutaryl-CoA synthase: Hmg-s (119831709).
(3) (S)-3-Hydroxy-3-methylglutaryl-CoA => Acetoacetate + Acetyl-CoA. (S)-3-Hydroxy-3-methylglutaryl-CoA <=> Acetyl-CoA + Acetoacetate (R01360, EC 4.1.3.4). Catalysed by hydroxymethylglutaryl-CoA lyase: Hmgc (119829784).
(4) Acetoacetate <=> (R)-3-Hydroxybutanoate. (R)-3-Hydroxybutanoate + NAD+ <=> Acetoacetate + NADH + H+ (R01361, EC 1.1.1.30). Catalysed by 3-hydroxybutyrate dehydrogenase: sro (119832374), 119833066, 119833839.
(5) From the product of step 3: Acetoacetate => Acetone. Reaction R01366. No gene is listed for this step.

Further reactions:
* Acetoacetate <=> Acetoacetyl-CoA. Succinyl-CoA + Acetoacetate <=> Succinate + Acetoacetyl-CoA (R00410, EC 2.8.3.5). Catalysed by 3-oxoacid CoA-transferase: SCOT (119831281).
* Butanoyl-CoA => Crotonoyl-CoA. Butanoyl-CoA + FAD <=> FADH2 + Crotonoyl-CoA (R01175, EC 1.3.8.1). Catalysed by butyryl-CoA dehydrogenase: Arc42 (119833277).
* Crotonoyl-CoA <=> (S)-3-Hydroxybutanoyl-CoA. (S)-3-Hydroxybutanoyl-CoA <=> Crotonoyl-CoA + H2O (R03026, EC 4.2.1.17). Catalysed by enoyl-CoA hydratase: 119832263, 119832323; enoyl-CoA hydratase / long-chain 3-hydroxyacyl-CoA dehydrogenase: Mtpalpha (119839977).
* (S)-3-Hydroxybutanoyl-CoA <=> Acetoacetyl-CoA. (S)-3-Hydroxybutanoyl-CoA + NAD+ <=> Acetoacetyl-CoA + NADH + H+ (R01975, EC 1.1.1.35). Catalysed by 3-hydroxyacyl-CoA dehydrogenase: 3HCD (119840115), 119840116.
* 2-Oxoglutarate => 2-Hydroxyglutarate. 2-Hydroxyglutarate + FAD <=> 2-Oxoglutarate + FADH2 (R03534, EC 1.1.99.2). Catalysed by 2-hydroxyglutarate dehydrogenase: L2HGDH (119834401).

Compounds on the reference map, across all species:
Pyruvate; Acetyl-CoA; L-Glutamate; 2-Oxoglutarate; Succinate; Succinyl-CoA; Fumarate; Methanol; Butanoyl-CoA; Acetoacetate; Acetone; Succinate semialdehyde; Butanoic acid; Acetoacetyl-CoA; 4-Aminobutanoate; (S)-3-Hydroxy-3-methylglutaryl-CoA; (R)-Malate; Diacetyl; (R)-Acetoin; Crotonoyl-CoA; 4-Hydroxybutanoic acid; (R)-3-Hydroxybutanoate; (S)-3-Hydroxybutanoyl-CoA; Maleic acid; Butanal; (S)-Acetoin; Propan-2-ol; Vinylacetyl-CoA; Glutaconyl-1-CoA; Butanoylphosphate; 2-Hydroxyglutarate; (R,R)-Butane-2,3-diol; (S,S)-Butane-2,3-diol; 2-Hydroxyglutaryl-CoA; (R)-3-Hydroxybutanoyl-CoA; (R)-3-((R)-3-Hydroxybutanoyloxy)butanoate; (S)-2-Acetolactate; 1-Butanol; Poly-beta-hydroxybutyrate; 3-Butynoate; 3-Butyn-1-al; 3-Butyn-1-ol; 4-Hydroxybutyryl-CoA; Methyl acetate; meso-2,3-Butanediol; Propane; Butane

Modules complete in this genome:
* GABA (gamma-Aminobutyrate) shunt (M00027)

Related pathways:
* Glycolysis / Gluconeogenesis; Citrate cycle (TCA cycle); Alanine, aspartate and glutamate metabolism; Arginine and proline metabolism; Pyruvate metabolism; Vitamin B6 metabolism
